Amino acid metabolism > biosynthesis > pyruvate family > pyruvate-derived amino acids > leucine > 2-isopropylmalate synthase
Brassica rapa, MapMan bin assignment (PLAZA 5.0)

Identifier: 4.1.3.2.5.1
Parent bin: Amino acid metabolism > biosynthesis > pyruvate family > pyruvate-derived amino acids > leucine

Genes assigned to this bin (2):
- BraA06t24580Z
- BraA09t41364Z
